Pathway: Base excision repair - Fructilactobacillus hinvesii
KEGG pathway fhin03410
Organism: Fructilactobacillus hinvesii (Prokaryotes > Bacteria > Bacilli > Fructilactobacillus)
Genes are placed on KEGG's reference pathway by orthology. The organism may not use every step.
Class: Genetic Information Processing > Replication and repair

Genes:
- M3M39_06700: uracil-DNA glycosylase [K03648; EC 3.2.2.27]
- M3M39_00285: DNA-3-methyladenine glycosylase [K03652; EC 3.2.2.21]
- mutM (M3M39_05635): DNA-formamidopyrimidine glycosylase [K10563; EC 3.2.2.23, 4.2.99.18]
- M3M39_04490: deoxyribonuclease IV [K01151; EC 3.1.21.2]
- polA (M3M39_05640): DNA polymerase I [K02335; EC 2.7.7.7]
- recJ (M3M39_04090): single-stranded-DNA-specific exonuclease RecJ [K07462; EC 3.1.-.-]
- ligA (M3M39_03215): NAD-dependent DNA ligase LigA [K01972; EC 6.5.1.2]
